MapMan bin: Chromatin organisation > post-translational histone modification > PRC1 bifunctional histone ubiquitination and methylation reader complex > associated factors > methylation reader (SHL/EBS)
Species: Phyllostachys edulis
Database: MapMan bin assignment (PLAZA 5.0)
Identifier: 12.3.6.2.1
Parent bin: Chromatin organisation > post-translational histone modification > PRC1 bifunctional histone ubiquitination and methylation reader complex > associated factors

Genes assigned to this bin (8):
- PH02Gene22970
- PH02Gene24356
- PH02Gene27409
- PH02Gene27665
- PH02Gene32370
- PH02Gene32988
- PH02Gene40219
- PH02Gene47703
